CDP-diacylglycerol biosynthesis in Streptomyces hawaiiensis

Class: Phospholipid metabolism. Proteins placed by automatic annotation (unreviewed entries).

Sub-pathway: CDP-diacylglycerol from sn-glycerol 3-phosphate
Step 3 of 3: phosphatidate cytidylyltransferase (EC 2.7.7.41). Genes: CEB94_29535 (A0A6G5RLS5)
  a 1,2-diacyl-sn-glycero-3-phosphate + CTP + H(+) = a CDP-1,2-diacyl-sn-glycerol + diphosphate [RHEA:16229]
